MapMan bin: Photosynthesis > photophosphorylation > photosystem II > assembly > assembly factor (HCF106)
Species: Pisum sativum
Database: MapMan bin assignment (PLAZA 5.0)
Identifier: 1.1.1.3.4
Parent bin: Photosynthesis > photophosphorylation > photosystem II > assembly

Genes assigned to this bin (1):
- Psat6g193680
